CYP2J2: predicted functional interactions
Reactome functional interaction network. Organism: Homo sapiens.

CYP2J2 has a predicted functional interaction (classifier score) with CYP2C18 (0.91), CYP2C8 (0.89), CYP2F1 (0.91), CYP2U1 (0.89).